Gut microbiome atlas model msp_0885: Transport
Organism: unclassified Roseburia (metagenomic species pangenome msp_0885)
147 reactions.
The model file names no subsystems; reactions are grouped by the subsystem or pathway that their identifiers have in BiGG, VMH, KEGG or MetaCyc, so a group may be only a fragment of its pathway.

- Cl- [boundary] <=> Cl- [cytosol]. t_Cl, no gene assigned.
- Sulfate [boundary] <=> Sulfate [cytosol]. t_Sulfate, no gene assigned.
- Cu2+ [boundary] <=> Cu2+ [cytosol]. t_Cu2+, no gene assigned.
- Mg [boundary] <=> Mg [cytosol]. t_Mg, no gene assigned.
- Ca2+ [boundary] <=> Ca2+ [cytosol]. t_Ca2+, no gene assigned.
- NH3 [boundary] <=> NH3 [cytosol]. t_NH3, no gene assigned.
- H2O [boundary] <=> H2O [cytosol]. t_H2O, no gene assigned.
- Biomass [boundary] <=> Biomass [cytosol]. t_Biomass, no gene assigned.
- D-Lactate [boundary] <=> D-Lactate [cytosol]. t_D-Lactate, no gene assigned.
- Ethanol [boundary] <=> Ethanol [cytosol]. t_Ethanol, no gene assigned.
- Formate [boundary] <=> Formate [cytosol]. t_Formate, no gene assigned.
- H2 [boundary] <=> H2 [cytosol]. t_H2, no gene assigned.
- L-Lactate [boundary] <=> L-Lactate [cytosol]. t_L-Lactate, no gene assigned.
- Nitrite [boundary] <=> Nitrite [cytosol]. t_Nitrite, no gene assigned.
- Phosphate [boundary] <=> Phosphate [cytosol]. t_Phosphate, no gene assigned.
- Propionate [boundary] <=> Propionate [cytosol]. t_Propionate, no gene assigned.
- O2 [boundary] <=> O2 [cytosol]. t_O2, no gene assigned.
- D-Glucose [boundary] <=> D-Glucose [cytosol]. t_D-Glucose, no gene assigned.
- CO2 [boundary] <=> CO2 [cytosol]. t_CO2, no gene assigned.
- Acetate [boundary] <=> Acetate [cytosol]. t_Acetate, no gene assigned.
- Succinate [boundary] <=> Succinate [cytosol]. t_Succinate, no gene assigned.
- H2S [boundary] <=> H2S [cytosol]. t_H2S, no gene assigned.
- Fe2+ [boundary] <=> Fe2+ [cytosol]. t_Fe2, no gene assigned.
- fe3 [boundary] <=> fe3 [cytosol]. t_fe3, no gene assigned.
- Acetaldehyde [boundary] <=> Acetaldehyde [cytosol]. t_Acetaldehyde, no gene assigned.
- Adenosine [boundary] <=> Adenosine [cytosol]. t_Adenosine, no gene assigned.
- AMP [boundary] <=> AMP [cytosol]. t_AMP, no gene assigned.
- Amylotriose [boundary] <=> Amylotriose [cytosol]. t_Amylotriose, no gene assigned.
- BIOT [boundary] <=> BIOT [cytosol]. t_BIOT, no gene assigned.
- Cytidine [boundary] <=> Cytidine [cytosol]. t_Cytidine, no gene assigned.
- Cytosine [boundary] <=> Cytosine [cytosol]. t_Cytosine, no gene assigned.
- D-Alanine [boundary] <=> D-Alanine [cytosol]. t_DAlanine, no gene assigned.
- Deoxycytidine [boundary] <=> Deoxycytidine [cytosol]. t_Deoxycytidine, no gene assigned.
- Deoxyguanosine [boundary] <=> Deoxyguanosine [cytosol]. t_Deoxyguanosine, no gene assigned.
- Deoxyinosine [boundary] <=> Deoxyinosine [cytosol]. t_Deoxyinosine, no gene assigned.
- Deoxyuridine [boundary] <=> Deoxyuridine [cytosol]. t_Deoxyuridine, no gene assigned.
- D-Ribose [boundary] <=> D-Ribose [cytosol]. t_DRibose, no gene assigned.
- D-Serine [boundary] <=> D-Serine [cytosol]. t_DSerine, no gene assigned.
- Glycerol [boundary] <=> Glycerol [cytosol]. t_Glycerol, no gene assigned.
- GSH [boundary] <=> GSH [cytosol]. t_GSH, no gene assigned.
- Guanine [boundary] <=> Guanine [cytosol]. t_Guanine, no gene assigned.
- H2S2O3 [boundary] <=> H2S2O3 [cytosol]. t_H2S2O3, no gene assigned.
- Heme [boundary] <=> Heme [cytosol]. t_Heme, no gene assigned.
- Homocysteine [boundary] <=> Homocysteine [cytosol]. t_Homocysteine, no gene assigned.
- HYXN [boundary] <=> HYXN [cytosol]. t_HYXN, no gene assigned.
- Inosine [boundary] <=> Inosine [cytosol]. t_Inosine, no gene assigned.
- LACT [boundary] <=> LACT [cytosol]. t_LACT, no gene assigned.
- L-Alanine [boundary] <=> L-Alanine [cytosol]. t_LAlanine, no gene assigned.
- L-Arabinose [boundary] <=> L-Arabinose [cytosol]. t_LArabinose, no gene assigned.
- L-Arginine [boundary] <=> L-Arginine [cytosol]. t_LArginine, no gene assigned.
- L-Asparagine [boundary] <=> L-Asparagine [cytosol]. t_LAsparagine, no gene assigned.
- L-Aspartate [boundary] <=> L-Aspartate [cytosol]. t_LAspartate, no gene assigned.
- L-Cysteine [boundary] <=> L-Cysteine [cytosol]. t_LCysteine, no gene assigned.
- L-Glutamate [boundary] <=> L-Glutamate [cytosol]. t_LGlutamate, no gene assigned.
- L-Glutamine [boundary] <=> L-Glutamine [cytosol]. t_LGlutamine, no gene assigned.
- L-Histidine [boundary] <=> L-Histidine [cytosol]. t_LHistidine, no gene assigned.
- L-Inositol [boundary] <=> L-Inositol [cytosol]. t_LInositol, no gene assigned.
- L-Isoleucine [boundary] <=> L-Isoleucine [cytosol]. t_LIsoleucine, no gene assigned.
- L-Leucine [boundary] <=> L-Leucine [cytosol]. t_LLeucine, no gene assigned.
- L-Lysine [boundary] <=> L-Lysine [cytosol]. t_LLysine, no gene assigned.
- L-Methionine [boundary] <=> L-Methionine [cytosol]. t_LMethionine, no gene assigned.
- L-Phenylalanine [boundary] <=> L-Phenylalanine [cytosol]. t_LPhenylalanine, no gene assigned.
- L-Threonine [boundary] <=> L-Threonine [cytosol]. t_LThreonine, no gene assigned.
- L-Tryptophan [boundary] <=> L-Tryptophan [cytosol]. t_LTryptophan, no gene assigned.
- L-Tyrosine [boundary] <=> L-Tyrosine [cytosol]. t_LTyrosine, no gene assigned.
- L-Valine [boundary] <=> L-Valine [cytosol]. t_LValine, no gene assigned.
- Maltose [boundary] <=> Maltose [cytosol]. t_Maltose, no gene assigned.
- Niacin [boundary] <=> Niacin [cytosol]. t_Niacin, no gene assigned.
- Ornithine [boundary] <=> Ornithine [cytosol]. t_Ornithine, no gene assigned.
- PPi [boundary] <=> PPi [cytosol]. t_PPi, no gene assigned.
- Pyridoxol [boundary] <=> Pyridoxol [cytosol]. t_Pyridoxol, no gene assigned.
- XAN [boundary] <=> XAN [cytosol]. t_XAN, no gene assigned.
- 5'-Deoxyadenosine [boundary] <=> 5'-Deoxyadenosine [cytosol]. t_5Deoxyadenosine, no gene assigned.
- Acetoacetate [boundary] <=> Acetoacetate [cytosol]. t_Acetoacetate, no gene assigned.
- BET [boundary] <=> BET [cytosol]. t_BET, no gene assigned.
- Calomide [boundary] <=> Calomide [cytosol]. t_Calomide, no gene assigned.
- Cbl [boundary] <=> Cbl [cytosol]. t_Cbl, no gene assigned.
- Citrate [boundary] <=> Citrate [cytosol]. t_Citrate, no gene assigned.
- Cys-Gly [boundary] <=> Cys-Gly [cytosol]. t_CysGly, no gene assigned.
- Glycine [boundary] <=> Glycine [cytosol]. t_Glycine, no gene assigned.
- Glycolaldehyde [boundary] <=> Glycolaldehyde [cytosol]. t_Glycolaldehyde, no gene assigned.
- L-Proline [boundary] <=> L-Proline [cytosol]. t_LProline, no gene assigned.
- Maltohexaose [boundary] <=> Maltohexaose [cytosol]. t_Maltohexaose, no gene assigned.
- Methanol [boundary] <=> Methanol [cytosol]. t_Methanol, no gene assigned.
- N-Acetyl-D-glucosamine [boundary] <=> N-Acetyl-D-glucosamine [cytosol]. t_NAcetylDglucosamine, no gene assigned.
- PM [boundary] <=> PM [cytosol]. t_PM, no gene assigned.
- Putrescine [boundary] <=> Putrescine [cytosol]. t_Putrescine, no gene assigned.
- Pyridoxal [boundary] <=> Pyridoxal [cytosol]. t_Pyridoxal, no gene assigned.
- Riboflavin [boundary] <=> Riboflavin [cytosol]. t_Riboflavin, no gene assigned.
- Sorbitol [boundary] <=> Sorbitol [cytosol]. t_Sorbitol, no gene assigned.
- Spermidine [boundary] <=> Spermidine [cytosol]. t_Spermidine, no gene assigned.
- Sucrose [boundary] <=> Sucrose [cytosol]. t_Sucrose, no gene assigned.
- Thiamin [boundary] <=> Thiamin [cytosol]. t_Thiamin, no gene assigned.
- Tyramine [boundary] <=> Tyramine [cytosol]. t_Tyramine, no gene assigned.
- Uracil [boundary] <=> Uracil [cytosol]. t_Uracil, no gene assigned.
- Uridine [boundary] <=> Uridine [cytosol]. t_Uridine, no gene assigned.
- Mn2+ [boundary] <=> Mn2+ [cytosol]. t_Mn2+, no gene assigned.
- Fumarate [boundary] <=> Fumarate [cytosol]. t_Fumarate, no gene assigned.
- Adenine [boundary] <=> Adenine [cytosol]. t_Adenine, no gene assigned.
- Nicotinamide [boundary] <=> Nicotinamide [cytosol]. t_Nicotinamide, no gene assigned.
- Co2+ [boundary] <=> Co2+ [cytosol]. t_Co2+, no gene assigned.
- D-Glutamate [boundary] <=> D-Glutamate [cytosol]. t_D-Glutamate, no gene assigned.
- Chorismate [boundary] <=> Chorismate [cytosol]. t_Chorismate, no gene assigned.
- Folate [boundary] <=> Folate [cytosol]. t_Folate, no gene assigned.
- N-Acetyl-D-mannosamine [boundary] <=> N-Acetyl-D-mannosamine [cytosol]. t_N-Acetyl-D-mannosamine, no gene assigned.
- Siroheme [boundary] <=> Siroheme [cytosol]. t_Siroheme, no gene assigned.
- Selenate [boundary] <=> Selenate [cytosol]. t_Selenate, no gene assigned.
- Menaquinone 7 [boundary] <=> Menaquinone 7 [cytosol]. t_Menaquinone 7, no gene assigned.
- NADH [cytosol] + 5 H+ [cytosol] + Menaquinone 7 [cytosol] => NAD [cytosol] + mql7 [cytosol] + 4 H+ [extracellularC]. NADH dehydrogenase (menaquinone-7 & 4 protons) (EC 1.6.5.3), no gene assigned.
- NADH [cytosol] + 3 H+ [cytosol] + Menaquinone 7 [cytosol] => NAD [cytosol] + mql7 [cytosol] + 2 H+ [extracellularC]. NADH dehydrogenase (Menaquinone 7 & 2 protons), no gene assigned.
- 2-Demethylmenaquinone 8 [boundary] <=> 2-Demethylmenaquinone 8 [cytosol]. t_2-Demethylmenaquinone 8, no gene assigned.
- NADH [cytosol] + 2-Demethylmenaquinone 8 [cytosol] + H+ [extracellularC] => NAD [cytosol] + 2-Demethylmenaquinol 8 [cytosol]. NADH dehydrogenase (demethylmenaquinone-8 & 3 protons) (periplasm) (EC 1.6.5.3), no gene assigned.
- NADH [cytosol] + 3.8 H+ [cytosol] + 2-Demethylmenaquinone 8 [cytosol] => NAD [cytosol] + 2-Demethylmenaquinol 8 [cytosol] + 2.8 H+ [extracellularC]. NADH dehydrogenase (demethylmenaquinone-8 & 2.8 protons) (EC 1.6.5.3), no gene assigned.
- Menaquinone 8 [boundary] <=> Menaquinone 8 [cytosol]. t_Menaquinone 8, no gene assigned.
- NADH [cytosol] + 4 H+ [cytosol] + Menaquinone 8 [cytosol] => NAD [cytosol] + Menaquinol 8 [cytosol] + 3 H+ [extracellularC]. NADH dehydrogenase (menaquinone-8 & 3 protons) (periplasm) (EC 1.6.5.3), no gene assigned.
- NADH [cytosol] + 3 H+ [cytosol] + Menaquinone 8 [cytosol] => NAD [cytosol] + Menaquinol 8 [cytosol] + 2 H+ [extracellularC]. NADH dehydrogenase (menaquinone-8 & 2 protons) (EC 1.6.5.3), no gene assigned.
- Ubiquinone-8 [boundary] <=> Ubiquinone-8 [cytosol]. t_Ubiquinone-8, no gene assigned.
- 2-Oxobutyrate [boundary] <=> 2-Oxobutyrate [cytosol]. t_2-Oxobutyrate, no gene assigned.
- 3MOP [boundary] <=> 3MOP [cytosol]. t_3MOP, no gene assigned.
- Neu5Ac [boundary] <=> Neu5Ac [cytosol]. t_Neu5Ac, no gene assigned.
- Glycerol-3-phosphate [boundary] <=> Glycerol-3-phosphate [cytosol]. t_Glycerol-3-phosphate, no gene assigned.
- H+ [boundary] <=> H+ [cytosol]. t_H+, no gene assigned.
- indol [boundary] <=> indol [cytosol]. t_indol, no gene assigned.
- Nicotinamide ribonucleotide [boundary] <=> Nicotinamide ribonucleotide [cytosol]. t_Nicotinamide ribonucleotide, no gene assigned.
- PAN [boundary] <=> PAN [cytosol]. t_PAN, no gene assigned.
- Pyridoxal phosphate [boundary] <=> Pyridoxal phosphate [cytosol]. t_Pyridoxal phosphate, no gene assigned.
- Zn2+ [boundary] <=> Zn2+ [cytosol]. t_Zn2+, no gene assigned.
- 1,2-Diacyl-sn-glycerol dioctadecanoyl [boundary] <=> 1,2-Diacyl-sn-glycerol dioctadecanoyl [cytosol]. t_1,2-Diacyl-sn-glycerol dioctadecanoyl, no gene assigned.
- meso-2,6-Diaminopimelate [boundary] <=> meso-2,6-Diaminopimelate [cytosol]. t_meso-2,6-Diaminopimelate, no gene assigned.
- L-Serine [boundary] <=> L-Serine [cytosol]. t_L-Serine, no gene assigned.
- D-Fructose [boundary] <=> D-Fructose [cytosol]. t_D-Fructose, no gene assigned.
- D-Mannose [boundary] <=> D-Mannose [cytosol]. t_D-Mannose, no gene assigned.
- beta D-Galactose [boundary] <=> beta D-Galactose [cytosol]. t_beta D-Galactose, no gene assigned.
- Arabinan [boundary] <=> Arabinan [cytosol]. t_Arabinan, no gene assigned.
- Starch [boundary] <=> Starch [cytosol]. t_Starch, no gene assigned.
- octanoate [boundary] <=> octanoate [cytosol]. t_octanoate, no gene assigned.
- Melibiose [boundary] <=> Melibiose [cytosol]. t_Melibiose, no gene assigned.
- Amylose [boundary] <=> Amylose [cytosol]. t_Amylose, no gene assigned.
- Melitose [boundary] <=> Melitose [cytosol]. t_Raffinose_Melitose, no gene assigned.
- Isovaleric acid [boundary] <=> Isovaleric acid [cytosol]. t_Isovaleric_acid, no gene assigned.
- H2O2 [boundary] <=> H2O2 [cytosol]. t_H2O2, no gene assigned.
- NADH [cytosol] + 4 H+ [cytosol] + Ubiquinone-8 [cytosol] => NAD [cytosol] + Ubiquinol-8 [cytosol] + 3 H+ [extracellularC]. NADH dehydrogenase (ubiquinone-8 & 3 protons) (periplasm) (EC 1.6.5.3), no gene assigned.
- QH2 [cytosol] => Q [cytosol] + 2 H+ [extracellularC]. NADH:ubiquinone oxidoreductase (EC 1.6.5.3, 1.6.99.3), no gene assigned.
- NADH [cytosol] + 5 H+ [cytosol] + Ubiquinone-8 [cytosol] => NAD [cytosol] + Ubiquinol-8 [cytosol] + 4 H+ [extracellularC]. NADH dehydrogenase (ubiquinone-8 & 4 protons) (EC 1.6.5.3), no gene assigned.
- NADH [cytosol] + 5 H+ [cytosol] + methylmenaquinone 7 [cytosol] => NAD [cytosol] + methymenaquinol 7 [cytosol] + 4 H+ [extracellularC]. NADH dehydrogenase (methylmenaquinone-7 & 4 protons) (EC 1.6.5.3), no gene assigned.
- NADH [cytosol] + 4.5 H+ [cytosol] + Ubiquinone-8 [cytosol] => NAD [cytosol] + Ubiquinol-8 [cytosol] + 3.5 H+ [extracellularC]. NADH dehydrogenase (ubiquinone-8 & 3.5 protons) (EC 1.6.5.3), no gene assigned.
- Sulfite [boundary] <=> Sulfite [cytosol]. t_Sulfite, no gene assigned.